One subsystem of EMBL GEMs Petrotoga mobilis SJ95, a genome-scale metabolic model of Petrotoga mobilis SJ95: 4 reactions and 3 genes.
The model file names no subsystems; reactions are grouped by the subsystem or pathway that their identifiers have in BiGG, VMH, KEGG or MetaCyc, so a group may be only a fragment of its pathway.

1. Galactose 1 phosphate uridylyltransferase, EC 2.7.7.64
   Alpha-D-Galactose 1-phosphate + H+ + UTP <-> Diphosphate + UDPgalactose  (cytosol)
   Genes: WP_012208658.1 or WP_012208926.1

2. Raffinose galactohydrolase, EC 3.2.1.22
   H2O + Raffinose -> D-Galactose + Sucrose  (cytosol)
   Genes: WP_012208652.1

3. Beta-glucuronidase (tryptophanyl)
   H2O + Tryptophanyl-beta-D-glucuronide -> D-Glucuronate + H+ + L-Tryptophan  (cytosol)

4. Glucuronosyltransferase (tryptophanyl)
   L-Tryptophan + UDP-D-glucuronate <-> UDP + Tryptophanyl-beta-D-glucuronide  (cytosol)

Genes: WP_012208658.1, WP_012208926.1, WP_012208652.1

Subsystem: Galactose metabolism